Organism: Pseudodesulfovibrio aespoeensis Aspo-2, genome GCF_000176915.2 (Thermodesulfobacteriota); 8 of 9 orthologous groups of one pathway present.

- LpxA, Acyl-[acyl carrier protein]--UDP-N-acetylglucosamine O-acyltransferase (COG1043; EC 2.3.1.129): DAES_RS07065 (WP_013514347.1, 270 aa)
  a (3R)-hydroxyacyl-[ACP] + UDP-N-acetyl-alpha-D-glucosamine = a UDP-3-O-[(3R)-3-hydroxyacyl]-N-acetyl-alpha-D-glucosamine + holo-[ACP]
- LpxC, UDP-3-O-acyl-N-acetylglucosamine deacetylase (COG0774; EC 3.5.1.108): DAES_RS06830 (WP_013514300.1, 307 aa)
  a UDP-3-O-[(3R)-3-hydroxyacyl]-N-acetyl-alpha-D-glucosamine + H2O = a UDP-3-O-[(3R)-3-hydroxyacyl]-alpha-D-glucosamine + acetate
- LpxD, UDP-3-O-[3-hydroxymyristoyl] glucosamine N-acyltransferase (COG1044; EC 2.3.1.191): DAES_RS07055 (WP_013514345.1, 348 aa)
  a UDP-3-O-[(3R)-3-hydroxyacyl]-alpha-D-glucosamine + a (3R)-hydroxyacyl-[ACP] = a UDP-2-N,3-O-bis[(3R)-3-hydroxyacyl]-alpha-D-glucosamine + holo-[ACP] + H(+)
- LpxB, Lipid A disaccharide synthetase (COG0763; EC 2.4.1.182): DAES_RS11825 (WP_013515260.1, 379 aa)
  a lipid X + a UDP-2-N,3-O-bis[(3R)-3-hydroxyacyl]-alpha-D-glucosamine = a lipid A disaccharide + UDP + H(+)
- LpxK, Tetraacyldisaccharide-1-P 4'-kinase (Lipid A 4'-kinase) (COG1663; EC 2.7.1.130): DAES_RS13680 (WP_013515629.1, 385 aa)
  a lipid A disaccharide + ATP = a lipid IVA + ADP + H(+)
- KdsA, 3-deoxy-D-manno-octulosonic acid (KDO) 8-phosphate synthase (COG2877; EC 2.5.1.55): DAES_RS07400 (WP_013514411.1, 269 aa)
  D-arabinose 5-phosphate + phosphoenolpyruvate + H2O = 3-deoxy-alpha-D-manno-2-octulosonate-8-phosphate + phosphate
- KdsB, CMP-2-keto-3-deoxyoctulosonic acid synthetase (COG1212; EC 2.7.7.38): DAES_RS11505 (WP_013515196.1, 246 aa)
  3-deoxy-alpha-D-manno-oct-2-ulosonate + CTP = CMP-3-deoxy-beta-D-manno-octulosonate + diphosphate
- KdtA, 3-deoxy-D-manno-octulosonic-acid transferase (COG1519; EC 2.4.99.12;EC 2.4.99.13): DAES_RS11500 (WP_013515195.1, 427 aa)
  a lipid IVA + CMP-3-deoxy-beta-D-manno-octulosonate = an alpha-Kdo-(2->6)-lipid IVA + CMP + H(+); an alpha-Kdo-(2->6)-lipid IVA + CMP-3-deoxy-beta-D-manno-octulosonate = an alpha-Kdo-(2->4)-alpha-Kdo-(2->6)-lipid IVA + CMP + H(+)
Not found in this genome: LpxP (COG1560)

Pathway or system: Lipid A biosynthesis.
